A KEGG organism pathway
Organism: Paraneptunicella aestuarii (Prokaryotes > Bacteria > other Gammaproteobacteria > Paraneptunicella)
Derived from the reference map by orthology, which does not show that the pathway is active here.

Reaction sequence 1
1) beta-D-Glucose 6-phosphate => D-Glucono-1,5-lactone 6-phosphate. beta-D-Glucose 6-phosphate + NADP+ <=> D-Glucono-1,5-lactone 6-phosphate + NADPH + H+ (R02736, EC 1.1.1.363, 1.1.1.49). Catalysed by glucose-6-phosphate 1-dehydrogenase: zwf (KIH87_08830). Alternatively: beta-D-Glucose 6-phosphate + NAD+ <=> D-Glucono-1,5-lactone 6-phosphate + NADH + H+ (R10907, EC 1.1.1.363). Catalysed by glucose-6-phosphate 1-dehydrogenase: zwf.
2) D-Glucono-1,5-lactone 6-phosphate => 6-Phospho-D-gluconate. D-Glucono-1,5-lactone 6-phosphate + H2O <=> 6-Phospho-D-gluconate (R02035, EC 3.1.1.31). Catalysed by 6-phosphogluconolactonase: pgl (KIH87_08835).
3) 6-Phospho-D-gluconate => D-Ribulose 5-phosphate. 6-Phospho-D-gluconate + NADP+ <=> D-Ribulose 5-phosphate + CO2 + NADPH + H+ (R01528, EC 1.1.1.44). Catalysed by 6-phosphogluconate dehydrogenase: gndA (KIH87_08880). Alternatively: 6-Phospho-D-gluconate + NAD+ <=> D-Ribulose 5-phosphate + CO2 + NADH + H+ (R10221, EC 1.1.1.343). Catalysed by 6-phosphogluconate dehydrogenase: gndA.
4) D-Ribulose 5-phosphate <=> D-Xylulose 5-phosphate (R01529, EC 5.1.3.1). Catalysed by ribulose-phosphate 3-epimerase: rpe (KIH87_18060).
5) From the product of step 3: D-Ribulose 5-phosphate <=> D-Ribose 5-phosphate. D-Ribose 5-phosphate <=> D-Ribulose 5-phosphate (R01056, EC 5.3.1.6). Catalysed by ribose 5-phosphate isomerase A: rpiA (KIH87_05675).
6) D-Ribose 5-phosphate + D-Xylulose 5-phosphate <=> Sedoheptulose 7-phosphate + D-Glyceraldehyde 3-phosphate. Sedoheptulose 7-phosphate + D-Glyceraldehyde 3-phosphate <=> D-Ribose 5-phosphate + D-Xylulose 5-phosphate (R01641, EC 2.2.1.1). Catalysed by transketolase: KIH87_03960, KIH87_03965, tkt (KIH87_05570).
7) Sedoheptulose 7-phosphate + D-Glyceraldehyde 3-phosphate <=> D-Erythrose 4-phosphate + D-Fructose 6-phosphate (R08575, EC 2.2.1.2). Catalysed by transaldolase: tal (KIH87_05315).
8) D-Erythrose 4-phosphate + D-Xylulose 5-phosphate <=> D-Fructose 6-phosphate + D-Glyceraldehyde 3-phosphate. D-Fructose 6-phosphate + D-Glyceraldehyde 3-phosphate <=> D-Erythrose 4-phosphate + D-Xylulose 5-phosphate (R01067, EC 2.2.1.1). Catalysed by transketolase: KIH87_03960, KIH87_03965, tkt.
9) D-Fructose 6-phosphate <=> alpha-D-Glucose 6-phosphate. alpha-D-Glucose 6-phosphate <=> D-Fructose 6-phosphate (R13199, EC 5.3.1.9). Catalysed by glucose-6-phosphate isomerase: pgi (KIH87_05310).
10) alpha-D-Glucose 6-phosphate <=> beta-D-Glucose 6-phosphate (R02739, EC 5.3.1.9). Catalysed by glucose-6-phosphate isomerase: pgi.

Reaction sequence 2
1) beta-D-Glucose 6-phosphate => D-Glucono-1,5-lactone 6-phosphate. Reaction R02736 (zwf), as in step 1 of reaction sequence 1.
2) D-Glucono-1,5-lactone 6-phosphate => 6-Phospho-D-gluconate. Reaction R02035 (pgl), as in step 2 of reaction sequence 1.
3) 6-Phospho-D-gluconate => 2-Dehydro-3-deoxy-6-phospho-D-gluconate. 6-Phospho-D-gluconate <=> 2-Dehydro-3-deoxy-6-phospho-D-gluconate + H2O (R02036, EC 4.2.1.12). Catalysed by phosphogluconate dehydratase: edd (KIH87_08840).
4) 2-Dehydro-3-deoxy-6-phospho-D-gluconate <=> D-Glyceraldehyde 3-phosphate + Pyruvate (R05605, EC 4.1.2.14). Catalysed by 2-dehydro-3-deoxyphosphogluconate aldolase / (4S)-4-hydroxy-2-oxoglutarate aldolase: KIH87_08850.

Further reactions
* D-Fructose 6-phosphate => D-Fructose 1,6-bisphosphate. ATP + D-Fructose 6-phosphate <=> ADP + D-Fructose 1,6-bisphosphate (R00756, EC 2.7.1.11). Catalysed by 6-phosphofructokinase 1: KIH87_08115.
* D-Fructose 1,6-bisphosphate <=> D-Glyceraldehyde 3-phosphate. D-Fructose 1,6-bisphosphate <=> Glycerone phosphate + D-Glyceraldehyde 3-phosphate (R01068, EC 4.1.2.13). Catalysed by fructose-bisphosphate aldolase, class I: KIH87_05585.
* D-Ribose 5-phosphate <=> 5-Phospho-alpha-D-ribose 1-diphosphate. ATP + D-Ribose 5-phosphate <=> AMP + 5-Phospho-alpha-D-ribose 1-diphosphate (R01049, EC 2.7.6.1). Catalysed by ribose-phosphate pyrophosphokinase: KIH87_07530, KIH87_09775.
* D-Fructose 1,6-bisphosphate => D-Fructose 6-phosphate. D-Fructose 1,6-bisphosphate + H2O <=> D-Fructose 6-phosphate + Orthophosphate (R00762, EC 3.1.3.11). Catalysed by fructose-1,6-bisphosphatase I: KIH87_18890.
* alpha-D-Glucose 6-phosphate <=> beta-D-Fructose 6-phosphate (R02740, EC 5.3.1.9). Catalysed by glucose-6-phosphate isomerase: pgi.
* D-Ribose <=> D-Ribose 5-phosphate. ATP + D-Ribose <=> ADP + D-Ribose 5-phosphate (R01051, EC 2.7.1.15). Catalysed by ribokinase: KIH87_05690.
* alpha-D-Ribose 1-phosphate <=> D-Ribose 5-phosphate (R01057, EC 5.4.2.2). Catalysed by phosphoglucomutase: pgm (KIH87_11030).
* Deoxyribose <=> 2-Deoxy-D-ribose 5-phosphate. 2-Deoxy-D-ribose 5-phosphate + ADP <=> Deoxyribose + ATP (R02750, EC 2.7.1.15). Catalysed by ribokinase: KIH87_05690.

Compounds on the reference map, across all species
Pyruvate; D-Glucose; D-Fructose 6-phosphate; D-Ribose 5-phosphate; D-Glyceraldehyde 3-phosphate; 5-Phospho-alpha-D-ribose 1-diphosphate; D-Ribose; 3-Phospho-D-glycerate; D-Glucono-1,5-lactone; D-Ribulose 5-phosphate; 2-Dehydro-3-deoxy-D-gluconate; beta-D-Glucose; D-Xylulose 5-phosphate; D-Gluconic acid; D-Glycerate; D-Erythrose 4-phosphate; 6-Phospho-D-gluconate; D-Fructose 1,6-bisphosphate; D-Glyceraldehyde; alpha-D-Ribose 1-phosphate; 2-Phospho-D-glycerate; alpha-D-Glucose 6-phosphate; 2-Deoxy-D-ribose 1-phosphate; 2-Deoxy-D-ribose 5-phosphate; D-Ribose 1,5-bisphosphate; beta-D-Glucose 6-phosphate; D-Ribulose 1,5-bisphosphate; 6-Phospho-2-dehydro-D-gluconate; D-Glucono-1,5-lactone 6-phosphate; Deoxyribose; Sedoheptulose; 2-Amino-2-deoxy-D-gluconate; 2-Dehydro-3-deoxy-6-phospho-D-gluconate; Sedoheptulose 7-phosphate; D-arabino-Hex-3-ulose 6-phosphate; 2-Keto-D-gluconic acid; D-Glucosaminate-6-phosphate

The pathway described above: Pentose phosphate pathway - Paraneptunicella aestuarii
KEGG pathway paew00030
Class: Metabolism > Carbohydrate metabolism

The pentose phosphate pathway is a process of glucose turnover that produces NADPH as reducing equivalents and pentoses as essential parts of nucleotides. There are two different phases in the pathway. One is irreversible oxidative phase in which glucose-6P is converted to ribulose-5P by oxidative decarboxylation, and NADPH is generated. The other is reversible non-oxidative phase in which phosphorylated sugars are interconverted to generate xylulose-5P, ribulose-5P, and ribose-5P. Phosphoribosyl pyrophosphate (PRPP) formed from ribose-5P is an activated compound used in the biosynthesis of histidine and purine/pyrimidine nucleotides. This pathway map also shows the Entner-Doudoroff pathway where 6-P-gluconate is dehydrated and then cleaved into pyruvate and glyceraldehyde-3P.

Modules complete in this genome
* Pentose phosphate pathway (Pentose phosphate cycle) (M00004)
* PRPP biosynthesis, ribose-5P => PRPP (M00005)
* Pentose phosphate pathway, oxidative phase, glucose-6P => ribulose-5P (M00006)
* Pentose phosphate pathway, non-oxidative phase, fructose-6P => ribose-5P (M00007)
* Entner-Doudoroff pathway, glucose-6P => glyceraldehyde-3P + pyruvate (M00008)

Related pathways
* Glycolysis / Gluconeogenesis; Pentose and glucuronate interconversions; Galactose metabolism; Purine metabolism; Pyrimidine metabolism; Histidine metabolism; Glyoxylate and dicarboxylate metabolism; Vitamin B6 metabolism
